Glycolysis in Paraburkholderia steynii

Class: Carbohydrate degradation. Proteins placed by automatic annotation (unreviewed entries).

Sub-pathway: D-glyceraldehyde 3-phosphate and glycerone phosphate from D-glucose
Step 2 of 4: glucose-6-phosphate isomerase (EC 5.3.1.9). Genes: pgi (BZM27_30545, A0A4R0XFF2), pgi (SAMN04487926_11541, A0A7Z7B9Q4)
  alpha-D-glucose 6-phosphate = beta-D-fructose 6-phosphate [RHEA:11816]
Step 4 of 4: fructose-bisphosphate aldolase (EC 4.1.2.13). Genes: BZM27_11790 (A0A4R0XLZ9)
  beta-D-fructose 1,6-bisphosphate = D-glyceraldehyde 3-phosphate + dihydroxyacetone phosphate [RHEA:14729]

Sub-pathway: D-glyceraldehyde 3-phosphate from glycerone phosphate
Step 1 of 1: triose-phosphate isomerase (EC 5.3.1.1). Genes: tpiA (BZM27_25865, A0A4R0XHH0), tpiA (SAMN04487926_14320, A0A7Z7BIL5)
  D-glyceraldehyde 3-phosphate = dihydroxyacetone phosphate [RHEA:18585]

Sub-pathway: pyruvate from D-glyceraldehyde 3-phosphate
Step 2 of 5: phosphoglycerate kinase (EC 2.7.2.3). Genes: pgk (BZM27_11800, A0A4V2NHE7)
  (2R)-3-phosphoglycerate + ATP = (2R)-3-phospho-glyceroyl phosphate + ADP [RHEA:14801]
Step 3 of 5: phosphoglycerate mutase (2,3-diphosphoglycerate-dependent) (EC 5.4.2.11); phosphoglycerate mutase (2,3-diphosphoglycerate-independent) (EC 5.4.2.12). Genes: gpmA (SAMN04487926_105130, A0A7Z7B455)
  (2R)-2-phosphoglycerate = (2R)-3-phosphoglycerate [RHEA:15901]
Step 4 of 5: phosphopyruvate hydratase (EC 4.2.1.11). Genes: eno (BZM27_16155, A0A4R0XKH1), eno (BZM27_21695, A0A4R0XL78), eno (SAMN04487926_118150, A0A7Z7FJB6)
  (2R)-2-phosphoglycerate = phosphoenolpyruvate + H2O [RHEA:10164]
Step 5 of 5: pyruvate kinase (EC 2.7.1.40). Genes: SAMN04487926_13216 (A0A7Z7BEQ9)
  pyruvate + ATP = phosphoenolpyruvate + ADP + H(+) [RHEA:18157]

Not placed at a step:
Other members. Genes: BZM27_24000 (A0A4R0XG09), eno (SAMN04487926_101266, A0A7Z7AZX2), SAMN04487926_103137 (A0A7Z7B408), SAMN04487926_13217 (A0A7Z7BEQ6), pgk (SAMN04487926_13215, A0A7Z7BET1)
